Pathway: Butanoate metabolism - Otariodibacter oris
KEGG pathway ooi00650
Organism: Otariodibacter oris (Prokaryotes > Bacteria > other Gammaproteobacteria > Otariodibacter)
Projected from a reference pathway through KEGG orthologs, so not all of it need apply to this organism.
Class: Metabolism > Carbohydrate metabolism

[Reactions]
  Succinate <=> Fumarate. Quinone + Succinate <=> Hydroquinone + Fumarate (R02164, EC 1.3.5.1). Catalysed by succinate dehydrogenase flavoprotein subunit: A6A10_08280; succinate dehydrogenase iron-sulfur subunit: A6A10_08285; succinate dehydrogenase subunit C: A6A10_08290; succinate dehydrogenase subunit D: A6A10_08295.
  Pyruvate => Acetyl-CoA. Acetyl-CoA + Formate <=> CoA + Pyruvate (R00212, EC 2.3.1.54). Catalysed by formate C-acetyltransferase: A6A10_02265.
  Pyruvate => (S)-2-Acetolactate. (S)-2-Acetolactate + CO2 <=> 2 Pyruvate (R00226, EC 2.2.1.6). Catalysed by acetolactate synthase I/II/III large subunit: A6A10_07160, A6A10_05260; acetolactate synthase I/III small subunit: A6A10_05265; acetolactate synthase II small subunit: A6A10_07155.
  Butanoic acid <=> Butanoylphosphate. ATP + Butanoic acid <=> ADP + Butanoylphosphate (R01688, EC 2.7.2.7). Catalysed by butyrate kinase: A6A10_00475.
  Crotonoyl-CoA <=> (S)-3-Hydroxybutanoyl-CoA. (S)-3-Hydroxybutanoyl-CoA <=> Crotonoyl-CoA + H2O (R03026, EC 4.2.1.17). Catalysed by 3-hydroxyacyl-CoA dehydrogenase / enoyl-CoA hydratase / 3-hydroxybutyryl-CoA epimerase: A6A10_03250.
  (S)-3-Hydroxybutanoyl-CoA <=> Acetoacetyl-CoA. (S)-3-Hydroxybutanoyl-CoA + NAD+ <=> Acetoacetyl-CoA + NADH + H+ (R01975, EC 1.1.1.35). Catalysed by 3-hydroxyacyl-CoA dehydrogenase / enoyl-CoA hydratase / 3-hydroxybutyryl-CoA epimerase: A6A10_03250.
  (S)-3-Hydroxybutanoyl-CoA <=> (R)-3-Hydroxybutanoyl-CoA (R03276, EC 5.1.2.3). Catalysed by 3-hydroxyacyl-CoA dehydrogenase / enoyl-CoA hydratase / 3-hydroxybutyryl-CoA epimerase: A6A10_03250.
